Organism: Vicugna pacos. Proteins placed by automatic annotation (unreviewed entries).

Sub-pathway: phosphatidylethanolamine from CDP-diacylglycerol
Step 2 of 2: phosphatidylserine decarboxylase (EC 4.1.1.65). Genes: PISD (A0A6I9ISW0)
  a 1,2-diacyl-sn-glycero-3-phospho-L-serine + H(+) = a 1,2-diacyl-sn-glycero-3-phosphoethanolamine + CO2 [RHEA:20828]

Not placed at a step:
Other members. Genes: PCYT2 (A0A6J3ADU7)

Pathway: phosphatidylethanolamine biosynthesis (phospholipid metabolism) in Vicugna pacos.
